A KEGG organism pathway
Organism: Empedobacter haloabium (Prokaryotes > Bacteria > Betaproteobacteria > unclassified Telluria group)
Derived from the reference map by orthology, which does not show that the pathway is active here.

Reaction sequence 1
Step 1: Acetyl-[acyl-carrier protein] + Malonyl-[acyl-carrier protein] => Acetoacetyl-[acp]. Acetyl-[acyl-carrier protein] + Malonyl-[acyl-carrier protein] <=> Acetoacetyl-[acp] + CO2 + Acyl-carrier protein (R04355, EC 2.3.1.179, 2.3.1.41). Catalysed by 3-oxoacyl-[acyl-carrier-protein] synthase I: E7V67_004310; 3-oxoacyl-[acyl-carrier-protein] synthase II: fabF (E7V67_017240).
Step 2: Acetoacetyl-[acp] <=> (3R)-3-Hydroxybutanoyl-[acyl-carrier protein]. (3R)-3-Hydroxybutanoyl-[acyl-carrier protein] + NADP+ <=> Acetoacetyl-[acp] + NADPH + H+ (R04533, EC 1.1.1.100). Catalysed by 3-oxoacyl-[acyl-carrier protein] reductase: fabG (E7V67_004320), E7V67_005465, E7V67_006645, fabG (E7V67_017250).
Step 3: (3R)-3-Hydroxybutanoyl-[acyl-carrier protein] <=> But-2-enoyl-[acyl-carrier protein]. (3R)-3-Hydroxybutanoyl-[acyl-carrier protein] <=> But-2-enoyl-[acyl-carrier protein] + H2O (R04428, EC 4.2.1.59). Catalysed by 3-hydroxyacyl-[acyl-carrier-protein] dehydratase: E7V67_004300, fabZ (E7V67_015375).
Step 4: But-2-enoyl-[acyl-carrier protein] <=> Butyryl-[acp]. Butyryl-[acp] + NAD+ <=> But-2-enoyl-[acyl-carrier protein] + NADH + H+ (R04429, EC 1.3.1.9). Catalysed by enoyl-[acyl-carrier protein] reductase I: fabI (E7V67_009055). Alternatively: Butyryl-[acp] + NADP+ <=> But-2-enoyl-[acyl-carrier protein] + NADPH + H+ (R04430, EC 1.3.1.10). Catalysed by enoyl-[acyl-carrier protein] reductase I: fabI.
Step 5: Butyryl-[acp] + Malonyl-[acyl-carrier protein] => 3-Oxohexanoyl-[acp]. Butyryl-[acp] + Malonyl-[acyl-carrier protein] <=> 3-Oxohexanoyl-[acp] + CO2 + Acyl-carrier protein (R04952, EC 2.3.1.179, 2.3.1.41). Catalysed by 3-oxoacyl-[acyl-carrier-protein] synthase I: E7V67_004310; 3-oxoacyl-[acyl-carrier-protein] synthase II: fabF.
Step 6: 3-Oxohexanoyl-[acp] <=> (3R)-3-Hydroxyhexanoyl-[acyl-carrier protein]. (3R)-3-Hydroxyhexanoyl-[acyl-carrier protein] + NADP+ <=> 3-Oxohexanoyl-[acp] + NADPH + H+ (R04953, EC 1.1.1.100). Catalysed by 3-oxoacyl-[acyl-carrier protein] reductase: fabG, E7V67_005465, E7V67_006645.
Step 7: (3R)-3-Hydroxyhexanoyl-[acyl-carrier protein] <=> trans-Hex-2-enoyl-[acp]. (3R)-3-Hydroxyhexanoyl-[acyl-carrier protein] <=> trans-Hex-2-enoyl-[acp] + H2O (R04954, EC 4.2.1.59). Catalysed by 3-hydroxyacyl-[acyl-carrier-protein] dehydratase: E7V67_004300, fabZ.
Step 8: trans-Hex-2-enoyl-[acp] <=> Hexanoyl-[acp]. Hexanoyl-[acp] + NAD+ <=> trans-Hex-2-enoyl-[acp] + NADH + H+ (R04955, EC 1.3.1.9). Catalysed by enoyl-[acyl-carrier protein] reductase I: fabI. Alternatively: Hexanoyl-[acp] + NADP+ <=> trans-Hex-2-enoyl-[acp] + NADPH + H+ (R04956, EC 1.3.1.10). Catalysed by enoyl-[acyl-carrier protein] reductase I: fabI.
Step 9: Hexanoyl-[acp] + Malonyl-[acyl-carrier protein] => 3-Oxooctanoyl-[acp]. Hexanoyl-[acp] + Malonyl-[acyl-carrier protein] <=> 3-Oxooctanoyl-[acp] + CO2 + Acyl-carrier protein (R04957, EC 2.3.1.179, 2.3.1.41). Catalysed by 3-oxoacyl-[acyl-carrier-protein] synthase I: E7V67_004310; 3-oxoacyl-[acyl-carrier-protein] synthase II: fabF.
Step 10: 3-Oxooctanoyl-[acp] <=> (3R)-3-Hydroxyoctanoyl-[acyl-carrier protein]. (3R)-3-Hydroxyoctanoyl-[acyl-carrier protein] + NADP+ <=> 3-Oxooctanoyl-[acp] + NADPH + H+ (R04536, EC 1.1.1.100). Catalysed by 3-oxoacyl-[acyl-carrier protein] reductase: fabG, E7V67_005465, E7V67_006645.
Step 11: (3R)-3-Hydroxyoctanoyl-[acyl-carrier protein] <=> trans-Oct-2-enoyl-[acp]. (3R)-3-Hydroxyoctanoyl-[acyl-carrier protein] <=> trans-Oct-2-enoyl-[acp] + H2O (R04537, EC 4.2.1.59). Catalysed by 3-hydroxyacyl-[acyl-carrier-protein] dehydratase: E7V67_004300, fabZ.
Step 12: trans-Oct-2-enoyl-[acp] <=> Octanoyl-[acp]. Octanoyl-[acp] + NAD+ <=> trans-Oct-2-enoyl-[acp] + NADH + H+ (R04958, EC 1.3.1.9). Catalysed by enoyl-[acyl-carrier protein] reductase I: fabI. Alternatively: Octanoyl-[acp] + NADP+ <=> trans-Oct-2-enoyl-[acp] + NADPH + H+ (R04959, EC 1.3.1.10). Catalysed by enoyl-[acyl-carrier protein] reductase I: fabI.
Step 13: Octanoyl-[acp] + Malonyl-[acyl-carrier protein] => 3-Oxodecanoyl-[acp]. Octanoyl-[acp] + Malonyl-[acyl-carrier protein] <=> 3-Oxodecanoyl-[acp] + CO2 + Acyl-carrier protein (R04960, EC 2.3.1.179, 2.3.1.41). Catalysed by 3-oxoacyl-[acyl-carrier-protein] synthase I: E7V67_004310; 3-oxoacyl-[acyl-carrier-protein] synthase II: fabF.
Step 14: 3-Oxodecanoyl-[acp] <=> (3R)-3-Hydroxydecanoyl-[acyl-carrier protein]. (3R)-3-Hydroxydecanoyl-[acyl-carrier protein] + NADP+ <=> 3-Oxodecanoyl-[acp] + NADPH (R04534, EC 1.1.1.100). Catalysed by 3-oxoacyl-[acyl-carrier protein] reductase: fabG, E7V67_005465, E7V67_006645.
Step 15: (3R)-3-Hydroxydecanoyl-[acyl-carrier protein] <=> trans-Dec-2-enoyl-[acp]. (3R)-3-Hydroxydecanoyl-[acyl-carrier protein] <=> trans-Dec-2-enoyl-[acp] + H2O (R04535, EC 4.2.1.59). Catalysed by 3-hydroxyacyl-[acyl-carrier-protein] dehydratase: E7V67_004300, fabZ.
Step 16: trans-Dec-2-enoyl-[acp] <=> Decanoyl-[acp]. Decanoyl-[acp] + NAD+ <=> trans-Dec-2-enoyl-[acp] + NADH + H+ (R04961, EC 1.3.1.9). Catalysed by enoyl-[acyl-carrier protein] reductase I: fabI. Alternatively: Decanoyl-[acp] + NADP+ <=> trans-Dec-2-enoyl-[acp] + NADPH + H+ (R04962, EC 1.3.1.10). Catalysed by enoyl-[acyl-carrier protein] reductase I: fabI.
Step 17: Decanoyl-[acp] + Malonyl-[acyl-carrier protein] => 3-Oxododecanoyl-[acp]. Decanoyl-[acp] + Malonyl-[acyl-carrier protein] <=> 3-Oxododecanoyl-[acp] + CO2 + Acyl-carrier protein (R04963, EC 2.3.1.179, 2.3.1.41). Catalysed by 3-oxoacyl-[acyl-carrier-protein] synthase I: E7V67_004310; 3-oxoacyl-[acyl-carrier-protein] synthase II: fabF.
Step 18: 3-Oxododecanoyl-[acp] <=> (3R)-3-Hydroxydodecanoyl-[acyl-carrier protein]. (3R)-3-Hydroxydodecanoyl-[acyl-carrier protein] + NADP+ <=> 3-Oxododecanoyl-[acp] + NADPH + H+ (R04964, EC 1.1.1.100). Catalysed by 3-oxoacyl-[acyl-carrier protein] reductase: fabG, E7V67_005465, E7V67_006645.
Step 19: (3R)-3-Hydroxydodecanoyl-[acyl-carrier protein] <=> trans-Dodec-2-enoyl-[acp]. (3R)-3-Hydroxydodecanoyl-[acyl-carrier protein] <=> trans-Dodec-2-enoyl-[acp] + H2O (R04965, EC 4.2.1.59). Catalysed by 3-hydroxyacyl-[acyl-carrier-protein] dehydratase: E7V67_004300, fabZ.
Step 20: trans-Dodec-2-enoyl-[acp] <=> Dodecanoyl-[acyl-carrier protein]. Dodecanoyl-[acyl-carrier protein] + NAD+ <=> trans-Dodec-2-enoyl-[acp] + NADH + H+ (R04724, EC 1.3.1.9). Catalysed by enoyl-[acyl-carrier protein] reductase I: fabI. Alternatively: Dodecanoyl-[acyl-carrier protein] + NADP+ <=> trans-Dodec-2-enoyl-[acp] + NADPH + H+ (R04725, EC 1.3.1.10). Catalysed by enoyl-[acyl-carrier protein] reductase I: fabI.
Step 21: Dodecanoyl-[acyl-carrier protein] + Malonyl-[acyl-carrier protein] => 3-Oxotetradecanoyl-[acp]. Dodecanoyl-[acyl-carrier protein] + Malonyl-[acyl-carrier protein] <=> 3-Oxotetradecanoyl-[acp] + CO2 + Acyl-carrier protein (R04726, EC 2.3.1.179, 2.3.1.41). Catalysed by 3-oxoacyl-[acyl-carrier-protein] synthase I: E7V67_004310; 3-oxoacyl-[acyl-carrier-protein] synthase II: fabF.
Step 22: 3-Oxotetradecanoyl-[acp] <=> (3R)-3-Hydroxytetradecanoyl-[acyl-carrier protein]. (3R)-3-Hydroxytetradecanoyl-[acyl-carrier protein] + NADP+ <=> 3-Oxotetradecanoyl-[acp] + NADPH + H+ (R04566, EC 1.1.1.100). Catalysed by 3-oxoacyl-[acyl-carrier protein] reductase: fabG, E7V67_005465, E7V67_006645.
Step 23: (3R)-3-Hydroxytetradecanoyl-[acyl-carrier protein] <=> trans-Tetradec-2-enoyl-[acp]. (3R)-3-Hydroxytetradecanoyl-[acyl-carrier protein] <=> trans-Tetradec-2-enoyl-[acp] + H2O (R04568, EC 4.2.1.59). Catalysed by 3-hydroxyacyl-[acyl-carrier-protein] dehydratase: E7V67_004300, fabZ.
Step 24: trans-Tetradec-2-enoyl-[acp] <=> Tetradecanoyl-[acp]. Tetradecanoyl-[acp] + NAD+ <=> trans-Tetradec-2-enoyl-[acp] + NADH + H+ (R04966, EC 1.3.1.9). Catalysed by enoyl-[acyl-carrier protein] reductase I: fabI. Alternatively: Tetradecanoyl-[acp] + NADP+ <=> trans-Tetradec-2-enoyl-[acp] + NADPH + H+ (R04967, EC 1.3.1.10). Catalysed by enoyl-[acyl-carrier protein] reductase I: fabI.
Step 25: Tetradecanoyl-[acp] + Malonyl-[acyl-carrier protein] => 3-Oxohexadecanoyl-[acp]. Tetradecanoyl-[acp] + Malonyl-[acyl-carrier protein] <=> 3-Oxohexadecanoyl-[acp] + CO2 + Acyl-carrier protein (R04968, EC 2.3.1.179, 2.3.1.41). Catalysed by 3-oxoacyl-[acyl-carrier-protein] synthase I: E7V67_004310; 3-oxoacyl-[acyl-carrier-protein] synthase II: fabF.
Step 26: 3-Oxohexadecanoyl-[acp] <=> (3R)-3-Hydroxypalmitoyl-[acyl-carrier protein]. (3R)-3-Hydroxypalmitoyl-[acyl-carrier protein] + NADP+ <=> 3-Oxohexadecanoyl-[acp] + NADPH + H+ (R04543, EC 1.1.1.100). Catalysed by 3-oxoacyl-[acyl-carrier protein] reductase: fabG, E7V67_005465, E7V67_006645.
Step 27: (3R)-3-Hydroxypalmitoyl-[acyl-carrier protein] <=> trans-Hexadec-2-enoyl-[acp]. (3R)-3-Hydroxypalmitoyl-[acyl-carrier protein] <=> trans-Hexadec-2-enoyl-[acp] + H2O (R04544, EC 4.2.1.59). Catalysed by 3-hydroxyacyl-[acyl-carrier-protein] dehydratase: E7V67_004300, fabZ.
Step 28: trans-Hexadec-2-enoyl-[acp] <=> Hexadecanoyl-[acp]. Hexadecanoyl-[acp] + NAD+ <=> trans-Hexadec-2-enoyl-[acp] + NADH + H+ (R04969, EC 1.3.1.9). Catalysed by enoyl-[acyl-carrier protein] reductase I: fabI. Alternatively: Hexadecanoyl-[acp] + NADP+ <=> trans-Hexadec-2-enoyl-[acp] + NADPH + H+ (R04970, EC 1.3.1.10). Catalysed by enoyl-[acyl-carrier protein] reductase I: fabI.

Reaction sequence 2 (genes listed for only part of it)
Step 1: Acetyl-CoA <=> Malonyl-CoA. ATP + Acetyl-CoA + HCO3- <=> ADP + Orthophosphate + Malonyl-CoA (R00742, EC 6.4.1.2). Catalysed by acetyl-CoA carboxylase, biotin carboxylase subunit: accC (E7V67_002705); acetyl-CoA carboxylase carboxyl transferase subunit alpha: E7V67_009605; acetyl-CoA carboxylase carboxyl transferase subunit beta: accD (E7V67_019590); acetyl-CoA carboxylase biotin carboxyl carrier protein: accB (E7V67_002710).
Step 2: Malonyl-CoA => Malonyl-[acyl-carrier protein]. Malonyl-CoA + Acyl-carrier protein <=> CoA + Malonyl-[acyl-carrier protein] (R01626, EC 2.3.1.39). Catalysed by [acyl-carrier-protein] S-malonyltransferase: fabD (E7V67_017255).
Step 3: From the substrate of step 1: Acetyl-CoA => Acetyl-[acyl-carrier protein]. Reaction R01624. No gene is listed for this step.
Step 4: Acetyl-[acyl-carrier protein] + Malonyl-[acyl-carrier protein] => Acetoacetyl-[acp]. Reaction R04355 (E7V67_004310, fabF), as in step 1 of reaction sequence 1.
Alternative to steps 3-4: Acetyl-CoA + Malonyl-[acyl-carrier protein] => Acetoacetyl-[acp]. Acetyl-CoA + Malonyl-[acyl-carrier protein] <=> Acetoacetyl-[acp] + CoA + CO2 (R10707, EC 2.3.1.180). Catalysed by 3-oxoacyl-[acyl-carrier-protein] synthase III: E7V67_017260.

Further reactions
Hexadecanoic acid => Palmitoyl-CoA. ATP + Hexadecanoic acid + CoA <=> AMP + Palmitoyl-CoA + Diphosphate (R01280, EC 6.2.1.3). Catalysed by long-chain-fatty-acid---CoA ligase: E7V67_000170, E7V67_000175, E7V67_012725, E7V67_019945, E7V67_027705.
Acyl-[acyl-carrier protein] + Malonyl-[acyl-carrier protein] => 3-Oxoacyl-[acyl-carrier protein]. Acyl-[acyl-carrier protein] + Malonyl-[acyl-carrier protein] <=> 3-Oxoacyl-[acyl-carrier protein] + CO2 + Acyl-carrier protein (R02768, EC 2.3.1.179, 2.3.1.41). Catalysed by 3-oxoacyl-[acyl-carrier-protein] synthase I: E7V67_004310; 3-oxoacyl-[acyl-carrier-protein] synthase II: fabF.
3-Oxoacyl-[acyl-carrier protein] <=> (3R)-3-Hydroxyacyl-[acyl-carrier protein]. (3R)-3-Hydroxyacyl-[acyl-carrier protein] + NADP+ <=> 3-Oxoacyl-[acyl-carrier protein] + NADPH + H+ (R02767, EC 1.1.1.100). Catalysed by 3-oxoacyl-[acyl-carrier protein] reductase: fabG, E7V67_005465, E7V67_006645.
(3R)-3-Hydroxyacyl-[acyl-carrier protein] <=> trans-2,3-Dehydroacyl-[acyl-carrier protein]. (3R)-3-Hydroxyacyl-[acyl-carrier protein] <=> trans-2,3-Dehydroacyl-[acyl-carrier protein] + H2O (R10208, EC 4.2.1.59). Catalysed by 3-hydroxyacyl-[acyl-carrier-protein] dehydratase: E7V67_004300, fabZ.
trans-2,3-Dehydroacyl-[acyl-carrier protein] <=> Acyl-[acyl-carrier protein]. Acyl-[acyl-carrier protein] + NAD+ <=> trans-2,3-Dehydroacyl-[acyl-carrier protein] + NADH + H+ (R01403, EC 1.3.1.9). Catalysed by enoyl-[acyl-carrier protein] reductase I: fabI.
trans-2,3-Dehydroacyl-[acyl-carrier protein] <=> Acyl-[acyl-carrier protein]. Acyl-[acyl-carrier protein] + NADP+ <=> trans-2,3-Dehydroacyl-[acyl-carrier protein] + NADPH + H+ (R01404, EC 1.3.1.10). Catalysed by enoyl-[acyl-carrier protein] reductase I: fabI.
Hexadecanoyl-[acp] + Malonyl-[acyl-carrier protein] => 3-Oxostearoyl-[acp]. Hexadecanoyl-[acp] + Malonyl-[acyl-carrier protein] <=> 3-Oxostearoyl-[acp] + Acyl-carrier protein + CO2 (R07762, EC 2.3.1.179, 2.3.1.41). Catalysed by 3-oxoacyl-[acyl-carrier-protein] synthase I: E7V67_004310; 3-oxoacyl-[acyl-carrier-protein] synthase II: fabF.
3-Oxostearoyl-[acp] <=> (3R)-3-Hydroxyoctadecanoyl-[acyl-carrier protein]. 3-Oxostearoyl-[acp] + NADPH + H+ <=> (3R)-3-Hydroxyoctadecanoyl-[acyl-carrier protein] + NADP+ (R07763, EC 1.1.1.100). Catalysed by 3-oxoacyl-[acyl-carrier protein] reductase: fabG, E7V67_005465, E7V67_006645.
(3R)-3-Hydroxyoctadecanoyl-[acyl-carrier protein] <=> (2E)-Octadecenoyl-[acp]. (3R)-3-Hydroxyoctadecanoyl-[acyl-carrier protein] <=> (2E)-Octadecenoyl-[acp] + H2O (R07764, EC 2.3.1.-, 4.2.1.-). Catalysed by 3-hydroxyacyl-[acyl-carrier-protein] dehydratase: E7V67_004300, fabZ.
(2E)-Octadecenoyl-[acp] <=> Octadecanoyl-[acyl-carrier protein]. (2E)-Octadecenoyl-[acp] + NADH + H+ <=> Octadecanoyl-[acyl-carrier protein] + NAD+ (R07765, EC 1.3.1.9). Catalysed by enoyl-[acyl-carrier protein] reductase I: fabI.
Long-chain fatty acid => Long-chain acyl-CoA. ATP + Long-chain fatty acid + CoA <=> AMP + Diphosphate + Long-chain acyl-CoA (R00390, EC 6.2.1.3). Catalysed by long-chain-fatty-acid---CoA ligase: E7V67_000170, E7V67_000175, E7V67_012725, E7V67_019945, E7V67_027705.

Other genes on the map
E7V67_004290: acyl carrier protein [K02078]
acpP (E7V67_017245): acyl carrier protein [K02078]
E7V67_028060: acyl carrier protein [K02078]

Compounds on the reference map, across all species
Acetyl-CoA; Malonyl-CoA; Palmitoyl-CoA; Acyl-[acyl-carrier protein]; Acyl-carrier protein; Hexadecanoic acid; Malonate; Long-chain fatty acid; 3-Oxoacyl-[acyl-carrier protein]; trans-2,3-Dehydroacyl-[acyl-carrier protein]; (9Z)-Octadecenoic acid; Oleoyl-[acyl-carrier protein]; Malonyl-[acyl-carrier protein]; (3R)-3-Hydroxyacyl-[acyl-carrier protein]; Octadecanoic acid; Decanoic acid; Dodecanoic acid; Long-chain acyl-CoA; Acetyl-[acyl-carrier protein]; Octadecanoyl-[acyl-carrier protein]; cis-Dec-3-enoyl-[acp]; But-2-enoyl-[acyl-carrier protein]; (3R)-3-Hydroxybutanoyl-[acyl-carrier protein]; (3R)-3-Hydroxydecanoyl-[acyl-carrier protein]; (3R)-3-Hydroxyoctanoyl-[acyl-carrier protein]; (3R)-3-Hydroxypalmitoyl-[acyl-carrier protein]; (3R)-3-Hydroxytetradecanoyl-[acyl-carrier protein]; Dodecanoyl-[acyl-carrier protein]; Acetoacetyl-[acp]; Butyryl-[acp]; 3-Oxohexanoyl-[acp]; (3R)-3-Hydroxyhexanoyl-[acyl-carrier protein]; trans-Hex-2-enoyl-[acp]; Hexanoyl-[acp]; 3-Oxooctanoyl-[acp]; trans-Oct-2-enoyl-[acp]; Octanoyl-[acp]; 3-Oxodecanoyl-[acp]; trans-Dec-2-enoyl-[acp]; Decanoyl-[acp]; 3-Oxododecanoyl-[acp]; (3R)-3-Hydroxydodecanoyl-[acyl-carrier protein]; trans-Dodec-2-enoyl-[acp]; 3-Oxotetradecanoyl-[acp]; trans-Tetradec-2-enoyl-[acp]; Tetradecanoyl-[acp]; 3-Oxohexadecanoyl-[acp]; trans-Hexadec-2-enoyl-[acp]; Hexadecanoyl-[acp]; Octanoic acid; Tetradecanoic acid; (9Z)-Hexadecenoic acid; 3-Oxostearoyl-[acp]; (3R)-3-Hydroxyoctadecanoyl-[acyl-carrier protein]; (2E)-Octadecenoyl-[acp]; Hexadecenoyl-[acyl-carrier protein]; Long-chain acyl-[acyl-carrier protein]; n-7 Unsaturated acyl-[acyl-carrier protein]

Name of this pathway: Fatty acid biosynthesis - Empedobacter haloabium
KEGG pathway ehb00061
Class: Metabolism > Lipid metabolism

Modules complete in this genome
beta-Oxidation, acyl-CoA synthesis (M00086)
Fatty acid biosynthesis, initiation (M00082)
Fatty acid biosynthesis, elongation (M00083)

Related pathways
Citrate cycle (TCA cycle); Fatty acid degradation; Mycolic acid biosynthesis; beta-Alanine metabolism; Glycerolipid metabolism; Glycerophospholipid metabolism; Pyruvate metabolism; Lipoic acid metabolism
